Pyridoxal 5'-phosphate salvage in Micromonospora coxensis

Class: Cofactor metabolism. Proteins placed by automatic annotation (unreviewed entries).

Sub-pathway: pyridoxal 5'-phosphate from pyridoxine 5'-phosphate
Step 1 of 1: pyridoxal 5'-phosphate synthase (EC 1.4.3.5). Genes: pdxH (GA0070614_3742, A0A1C5J0D5)
  pyridoxine 5'-phosphate + O2 = pyridoxal 5'-phosphate + H2O2 [RHEA:15149]
  pyridoxamine 5'-phosphate + O2 + H2O = pyridoxal 5'-phosphate + H2O2 + NH4(+) [RHEA:15817]
